Entner-Doudoroff pathway in Streptomyces griseus sub griseus NBRC 13350

Genome GCF_000010605.1 (Actinomycetota); 1 of 1 orthologous groups present.

- Eda, 2-keto-3-deoxy-6-phosphogluconate aldolase (COG0800; EC 4.1.2.14): SGR_RS26015 (WP_012381168.1, 216 aa)
